Receptor: LOC100280914
Organism: Zea mays

Ligands in cell-cell communication lists:
- A0A3L6DUG9: listed by PlantPhoneDB; from orthologs
- B4FV48: listed by PlantPhoneDB; from orthologs
- B6T883: listed by PlantPhoneDB; from orthologs
- cc4: listed by PlantPhoneDB; from orthologs